Organism: Homo sapiens
Evidence: text mining, prediction, high-throughput screens or automatic expansion of pathway diagrams; not curated as such by hand

Text-mined or predicted regulation:
Transcription factors without a cited paper, each regulates transcription of [this gene product]: E2F4 [PAZAR, DoRothEA confidence D]; HNF4A [ENCODE-proximal]

Intercellular roles and location: intracellular, peripheral, transmembrane

Target: ALG11
Identifier: Q2TAA5
Protein name: GDP-Man:Man(3)GlcNAc(2)-PP-Dol alpha-1,2-mannosyltransferase